Chlorella Ohadii GEM (fayazsoleymani/c_ohadii_GEM): L-tryptophan degradation X (mammalian, via tryptamine)
Organism: Chlorella ohadii
4 reactions and 16 genes.

1. tryptophan decarboxylase;L-tryptophan decarboxylase, EC 4.1.1.28, 4.1.1.105
   L-tryptophan + H+ => CO2 + tryptamine  (cytoplasm)
   Genes: KAI7835366.1

2. tryptamine oxidase, EC 1.4.3.4
   oxygen + tryptamine + H2O => ammonium + hydrogen peroxide + (indol-3-yl)acetaldehyde  (cytoplasm)
   Genes: KAI7841213.1 or KAI7837241.1 or KAI7838052.1 or KAI7838053.1 or KAI7839402.1 or KAI7842303.1 or KAI7842911.1 or KAI7844054.1 or KAI7845494.1 or KAI7846465.1

3. indole acetaldehyde reductase
   (indol-3-yl)acetaldehyde + NADPH + H+ => indole-3-ethanol + NADP+  (cytoplasm)
   Genes: KAI7845228.1

4. indole acetaldehyde dehydrogenase_mitochondrion, EC 1.2.1.3
   H2O + NAD+ + (indol-3-yl)acetaldehyde => 2 H+ + NADH + (indol-3-yl)acetate  (mitochondrion)
   Genes: KAI7838277.1 or KAI7843054.1 or KAI7843680.1 or KAI7845087.1